Organism: Rattus norvegicus (translated from human by orthology)
Evidence: text mining, prediction, high-throughput screens or automatic expansion of pathway diagrams; not curated as such by hand

Text-mined or predicted regulation:
- A6HC66 regulates transcription of [this gene product] [HTRIdb, PAZAR, DoRothEA confidence D; PMID 19828020]
- Dlx5 induces transcription of [this gene product] [ExTRI; PMID 17167770]
- Elf4 induces transcription of [this gene product] [ExTRI; PMID 21465527]
- Pax6 (Paired box protein Pax-6) induces transcription of [this gene product] [GEREDB; PMID 12642482]
- Transcription factors without a cited paper, each regulates transcription of [this gene product]: A6ILF7, B0BMU5, Ep300, Max, Sp1 [ENCODE-distal]

Target: A6JVF7
Identifier: A6JVF7